PGSC0003DMG400008914 targets (part 2 of 4)
Solanum tuberosum, PlantRegMap

Method: promoter scan with the factor's binding motif, no further support

Genes with the motif in their promoter, continued:
PGSC0003DMG400011310, PGSC0003DMG400011317, PGSC0003DMG400011344, PGSC0003DMG400011369, PGSC0003DMG400011378, PGSC0003DMG400011389, PGSC0003DMG400011398, PGSC0003DMG400011416, PGSC0003DMG400011426, PGSC0003DMG400011444, PGSC0003DMG400011447, PGSC0003DMG400011455, PGSC0003DMG400011457, PGSC0003DMG400011470, PGSC0003DMG400011475, PGSC0003DMG400011477, PGSC0003DMG400011479, PGSC0003DMG400011483, PGSC0003DMG400011511, PGSC0003DMG400011524, PGSC0003DMG400011527, PGSC0003DMG400011529, PGSC0003DMG400011531, PGSC0003DMG400011545, PGSC0003DMG400011551,
PGSC0003DMG400011555, PGSC0003DMG400011574, PGSC0003DMG400011580, PGSC0003DMG400011584, PGSC0003DMG400011596, PGSC0003DMG400011601, PGSC0003DMG400011620, PGSC0003DMG400011621, PGSC0003DMG400011655, PGSC0003DMG400011664, PGSC0003DMG400011684, PGSC0003DMG400011691, PGSC0003DMG400011704, PGSC0003DMG400011708, PGSC0003DMG400011711, PGSC0003DMG400011721, PGSC0003DMG400011725, PGSC0003DMG400011729, PGSC0003DMG400011733, PGSC0003DMG400011739, PGSC0003DMG400011745, PGSC0003DMG400011747, PGSC0003DMG400011750, PGSC0003DMG400011754, PGSC0003DMG400011767,
PGSC0003DMG400011772, PGSC0003DMG400011775, PGSC0003DMG400011785, PGSC0003DMG400011786, PGSC0003DMG400011798, PGSC0003DMG400011801, PGSC0003DMG400011810, PGSC0003DMG400011817, PGSC0003DMG400011835, PGSC0003DMG400011839, PGSC0003DMG400011863, PGSC0003DMG400011912, PGSC0003DMG400011934, PGSC0003DMG400011937, PGSC0003DMG400011961, PGSC0003DMG400011974, PGSC0003DMG400011976, PGSC0003DMG400011995, PGSC0003DMG400012026, PGSC0003DMG400012061, PGSC0003DMG400012087, PGSC0003DMG400012110, PGSC0003DMG400012115, PGSC0003DMG400012133, PGSC0003DMG400012142,
PGSC0003DMG400012144, PGSC0003DMG400012155, PGSC0003DMG400012158, PGSC0003DMG400012165, PGSC0003DMG400012166, PGSC0003DMG400012168, PGSC0003DMG400012169, PGSC0003DMG400012174, PGSC0003DMG400012175, PGSC0003DMG400012181, PGSC0003DMG400012198, PGSC0003DMG400012201, PGSC0003DMG400012217, PGSC0003DMG400012221, PGSC0003DMG400012224, PGSC0003DMG400012225, PGSC0003DMG400012226, PGSC0003DMG400012232, PGSC0003DMG400012237, PGSC0003DMG400012258, PGSC0003DMG400012262, PGSC0003DMG400012265, PGSC0003DMG400012273, PGSC0003DMG400012285, PGSC0003DMG400012301,
PGSC0003DMG400012308, PGSC0003DMG400012313, PGSC0003DMG400012316, PGSC0003DMG400012321, PGSC0003DMG400012333, PGSC0003DMG400012336, PGSC0003DMG400012337, PGSC0003DMG400012345, PGSC0003DMG400012385, PGSC0003DMG400012396, PGSC0003DMG400012404, PGSC0003DMG400012407, PGSC0003DMG400012413, PGSC0003DMG400012424, PGSC0003DMG400012437, PGSC0003DMG400012454, PGSC0003DMG400012457, PGSC0003DMG400012466, PGSC0003DMG400012472, PGSC0003DMG400012487, PGSC0003DMG400012507, PGSC0003DMG400012512, PGSC0003DMG400012513, PGSC0003DMG400012519, PGSC0003DMG400012523,
PGSC0003DMG400012524, PGSC0003DMG400012531, PGSC0003DMG400012547, PGSC0003DMG400012551, PGSC0003DMG400012556, PGSC0003DMG400012571, PGSC0003DMG400012575, PGSC0003DMG400012585, PGSC0003DMG400012607, PGSC0003DMG400012624, PGSC0003DMG400012634, PGSC0003DMG400012635, PGSC0003DMG400012648, PGSC0003DMG400012652, PGSC0003DMG400012653, PGSC0003DMG400012659, PGSC0003DMG400012660, PGSC0003DMG400012663, PGSC0003DMG400012672, PGSC0003DMG400012674, PGSC0003DMG400012682, PGSC0003DMG400012683, PGSC0003DMG400012697, PGSC0003DMG400012703, PGSC0003DMG400012711,
PGSC0003DMG400012720, PGSC0003DMG400012722, PGSC0003DMG400012733, PGSC0003DMG400012756, PGSC0003DMG400012763, PGSC0003DMG400012765, PGSC0003DMG400012767, PGSC0003DMG400012769, PGSC0003DMG400012774, PGSC0003DMG400012799, PGSC0003DMG400012802, PGSC0003DMG400012807, PGSC0003DMG400012809, PGSC0003DMG400012811, PGSC0003DMG400012815, PGSC0003DMG400012816, PGSC0003DMG400012819, PGSC0003DMG400012821, PGSC0003DMG400012829, PGSC0003DMG400012830, PGSC0003DMG400012849, PGSC0003DMG400012850, PGSC0003DMG400012851, PGSC0003DMG400012878, PGSC0003DMG400012885,
PGSC0003DMG400012887, PGSC0003DMG400012899, PGSC0003DMG400012913, PGSC0003DMG400012950, PGSC0003DMG400012951, PGSC0003DMG400012952, PGSC0003DMG400012964, PGSC0003DMG400012982, PGSC0003DMG400012986, PGSC0003DMG400013002, PGSC0003DMG400013036, PGSC0003DMG400013037, PGSC0003DMG400013051, PGSC0003DMG400013076, PGSC0003DMG400013085, PGSC0003DMG400013092, PGSC0003DMG400013093, PGSC0003DMG400013096, PGSC0003DMG400013108, PGSC0003DMG400013179, PGSC0003DMG400013194, PGSC0003DMG400013197, PGSC0003DMG400013248, PGSC0003DMG400013268, PGSC0003DMG400013277,
PGSC0003DMG400013280, PGSC0003DMG400013285, PGSC0003DMG400013293, PGSC0003DMG400013294, PGSC0003DMG400013305, PGSC0003DMG400013314, PGSC0003DMG400013320, PGSC0003DMG400013324, PGSC0003DMG400013331, PGSC0003DMG400013366, PGSC0003DMG400013367, PGSC0003DMG400013378, PGSC0003DMG400013380, PGSC0003DMG400013381, PGSC0003DMG400013383, PGSC0003DMG400013389, PGSC0003DMG400013390, PGSC0003DMG400013411, PGSC0003DMG400013421, PGSC0003DMG400013425, PGSC0003DMG400013442, PGSC0003DMG400013454, PGSC0003DMG400013455, PGSC0003DMG400013463, PGSC0003DMG400013468,
PGSC0003DMG400013475, PGSC0003DMG400013476, PGSC0003DMG400013478, PGSC0003DMG400013484, PGSC0003DMG400013486, PGSC0003DMG400013490, PGSC0003DMG400013493, PGSC0003DMG400013498, PGSC0003DMG400013510, PGSC0003DMG400013515, PGSC0003DMG400013520, PGSC0003DMG400013524, PGSC0003DMG400013537, PGSC0003DMG400013547, PGSC0003DMG400013550, PGSC0003DMG400013575, PGSC0003DMG400013576, PGSC0003DMG400013589, PGSC0003DMG400013609, PGSC0003DMG400013616, PGSC0003DMG400013618, PGSC0003DMG400013629, PGSC0003DMG400013638, PGSC0003DMG400013647, PGSC0003DMG400013653,
PGSC0003DMG400013656, PGSC0003DMG400013660, PGSC0003DMG400013663, PGSC0003DMG400013719, PGSC0003DMG400013720, PGSC0003DMG400013725, PGSC0003DMG400013736, PGSC0003DMG400013750, PGSC0003DMG400013765, PGSC0003DMG400013771, PGSC0003DMG400013787, PGSC0003DMG400013819, PGSC0003DMG400013824, PGSC0003DMG400013825, PGSC0003DMG400013827, PGSC0003DMG400013831, PGSC0003DMG400013833, PGSC0003DMG400013855, PGSC0003DMG400013858, PGSC0003DMG400013863, PGSC0003DMG400013879, PGSC0003DMG400013883, PGSC0003DMG400013889, PGSC0003DMG400013898, PGSC0003DMG400013900,
PGSC0003DMG400013903, PGSC0003DMG400013908, PGSC0003DMG400013925, PGSC0003DMG400013933, PGSC0003DMG400013945, PGSC0003DMG400013974, PGSC0003DMG400014007, PGSC0003DMG400014051, PGSC0003DMG400014052, PGSC0003DMG400014061, PGSC0003DMG400014077, PGSC0003DMG400014100, PGSC0003DMG400014121, PGSC0003DMG400014125, PGSC0003DMG400014127, PGSC0003DMG400014136, PGSC0003DMG400014142, PGSC0003DMG400014148, PGSC0003DMG400014151, PGSC0003DMG400014157, PGSC0003DMG400014159, PGSC0003DMG400014168, PGSC0003DMG400014171, PGSC0003DMG400014174, PGSC0003DMG400014193,
PGSC0003DMG400014196, PGSC0003DMG400014200, PGSC0003DMG400014202, PGSC0003DMG400014210, PGSC0003DMG400014212, PGSC0003DMG400014213, PGSC0003DMG400014214, PGSC0003DMG400014215, PGSC0003DMG400014219, PGSC0003DMG400014223, PGSC0003DMG400014224, PGSC0003DMG400014228, PGSC0003DMG400014231, PGSC0003DMG400014233, PGSC0003DMG400014248, PGSC0003DMG400014261, PGSC0003DMG400014266, PGSC0003DMG400014268, PGSC0003DMG400014288, PGSC0003DMG400014309, PGSC0003DMG400014323, PGSC0003DMG400014338, PGSC0003DMG400014343, PGSC0003DMG400014367, PGSC0003DMG400014380,
PGSC0003DMG400014383, PGSC0003DMG400014402, PGSC0003DMG400014414, PGSC0003DMG400014417, PGSC0003DMG400014419, PGSC0003DMG400014423, PGSC0003DMG400014445, PGSC0003DMG400014453, PGSC0003DMG400014463, PGSC0003DMG400014477, PGSC0003DMG400014485, PGSC0003DMG400014498, PGSC0003DMG400014499, PGSC0003DMG400014504, PGSC0003DMG400014531, PGSC0003DMG400014544, PGSC0003DMG400014545, PGSC0003DMG400014551, PGSC0003DMG400014556, PGSC0003DMG400014573, PGSC0003DMG400014578, PGSC0003DMG400014581, PGSC0003DMG400014582, PGSC0003DMG400014586, PGSC0003DMG400014587,
PGSC0003DMG400014589, PGSC0003DMG400014590, PGSC0003DMG400014592, PGSC0003DMG400014595, PGSC0003DMG400014600, PGSC0003DMG400014606, PGSC0003DMG400014607, PGSC0003DMG400014609, PGSC0003DMG400014621, PGSC0003DMG400014628, PGSC0003DMG400014629, PGSC0003DMG400014630, PGSC0003DMG400014641, PGSC0003DMG400014645, PGSC0003DMG400014651, PGSC0003DMG400014678, PGSC0003DMG400014693, PGSC0003DMG400014710, PGSC0003DMG400014713, PGSC0003DMG400014718, PGSC0003DMG400014725, PGSC0003DMG400014726, PGSC0003DMG400014728, PGSC0003DMG400014731, PGSC0003DMG400014737,
PGSC0003DMG400014740, PGSC0003DMG400014749, PGSC0003DMG400014767, PGSC0003DMG400014768, PGSC0003DMG400014773, PGSC0003DMG400014779, PGSC0003DMG400014782, PGSC0003DMG400014787, PGSC0003DMG400014804, PGSC0003DMG400014810, PGSC0003DMG400014822, PGSC0003DMG400014823, PGSC0003DMG400014824, PGSC0003DMG400014839, PGSC0003DMG400014848, PGSC0003DMG400014854, PGSC0003DMG400014855, PGSC0003DMG400014857, PGSC0003DMG400014862, PGSC0003DMG400014863, PGSC0003DMG400014869, PGSC0003DMG400014873, PGSC0003DMG400014875, PGSC0003DMG400014892, PGSC0003DMG400014905,
PGSC0003DMG400014919, PGSC0003DMG400014930, PGSC0003DMG400014936, PGSC0003DMG400014939, PGSC0003DMG400014979, PGSC0003DMG400014983, PGSC0003DMG400015020, PGSC0003DMG400015021, PGSC0003DMG400015023, PGSC0003DMG400015058, PGSC0003DMG400015112, PGSC0003DMG400015115, PGSC0003DMG400015116, PGSC0003DMG400015154, PGSC0003DMG400015181, PGSC0003DMG400015192, PGSC0003DMG400015194, PGSC0003DMG400015197, PGSC0003DMG400015236, PGSC0003DMG400015242, PGSC0003DMG400015245, PGSC0003DMG400015251, PGSC0003DMG400015255, PGSC0003DMG400015261, PGSC0003DMG400015289,
PGSC0003DMG400015313, PGSC0003DMG400015316, PGSC0003DMG400015319, PGSC0003DMG400015323, PGSC0003DMG400015324, PGSC0003DMG400015327, PGSC0003DMG400015330, PGSC0003DMG400015335, PGSC0003DMG400015337, PGSC0003DMG400015356, PGSC0003DMG400015359, PGSC0003DMG400015364, PGSC0003DMG400015369, PGSC0003DMG400015370, PGSC0003DMG400015378, PGSC0003DMG400015384, PGSC0003DMG400015387, PGSC0003DMG400015390, PGSC0003DMG400015423, PGSC0003DMG400015444, PGSC0003DMG400015445, PGSC0003DMG400015453, PGSC0003DMG400015456, PGSC0003DMG400015458, PGSC0003DMG400015467,
PGSC0003DMG400015473, PGSC0003DMG400015478, PGSC0003DMG400015483, PGSC0003DMG400015496, PGSC0003DMG400015498, PGSC0003DMG400015509, PGSC0003DMG400015515, PGSC0003DMG400015539, PGSC0003DMG400015546, PGSC0003DMG400015551, PGSC0003DMG400015558, PGSC0003DMG400015560, PGSC0003DMG400015561, PGSC0003DMG400015563, PGSC0003DMG400015572, PGSC0003DMG400015573, PGSC0003DMG400015584, PGSC0003DMG400015588, PGSC0003DMG400015641, PGSC0003DMG400015654, PGSC0003DMG400015664, PGSC0003DMG400015667, PGSC0003DMG400015671, PGSC0003DMG400015672, PGSC0003DMG400015705,
PGSC0003DMG400015730, PGSC0003DMG400015736, PGSC0003DMG400015742, PGSC0003DMG400015750, PGSC0003DMG400015752, PGSC0003DMG400015761, PGSC0003DMG400015764, PGSC0003DMG400015778, PGSC0003DMG400015797, PGSC0003DMG400015800, PGSC0003DMG400015803, PGSC0003DMG400015816, PGSC0003DMG400015832, PGSC0003DMG400015833, PGSC0003DMG400015845, PGSC0003DMG400015852, PGSC0003DMG400015854, PGSC0003DMG400015857, PGSC0003DMG400015866, PGSC0003DMG400015884, PGSC0003DMG400015890, PGSC0003DMG400015895, PGSC0003DMG400015910, PGSC0003DMG400015925, PGSC0003DMG400015946,
PGSC0003DMG400015966, PGSC0003DMG400015969, PGSC0003DMG400016000, PGSC0003DMG400016018, PGSC0003DMG400016032, PGSC0003DMG400016033, PGSC0003DMG400016037, PGSC0003DMG400016045, PGSC0003DMG400016047, PGSC0003DMG400016114, PGSC0003DMG400016117, PGSC0003DMG400016126, PGSC0003DMG400016133, PGSC0003DMG400016135, PGSC0003DMG400016140, PGSC0003DMG400016142, PGSC0003DMG400016143, PGSC0003DMG400016147, PGSC0003DMG400016168, PGSC0003DMG400016169, PGSC0003DMG400016181, PGSC0003DMG400016185, PGSC0003DMG400016189, PGSC0003DMG400016200, PGSC0003DMG400016208,
PGSC0003DMG400016209, PGSC0003DMG400016235, PGSC0003DMG400016236, PGSC0003DMG400016240, PGSC0003DMG400016243, PGSC0003DMG400016262, PGSC0003DMG400016279, PGSC0003DMG400016281, PGSC0003DMG400016286, PGSC0003DMG400016291, PGSC0003DMG400016293, PGSC0003DMG400016295, PGSC0003DMG400016316, PGSC0003DMG400016319, PGSC0003DMG400016320, PGSC0003DMG400016321, PGSC0003DMG400016325, PGSC0003DMG400016327, PGSC0003DMG400016337, PGSC0003DMG400016338, PGSC0003DMG400016346, PGSC0003DMG400016371, PGSC0003DMG400016376, PGSC0003DMG400016405, PGSC0003DMG400016409,
PGSC0003DMG400016430, PGSC0003DMG400016439, PGSC0003DMG400016453, PGSC0003DMG400016457, PGSC0003DMG400016462, PGSC0003DMG400016472, PGSC0003DMG400016474, PGSC0003DMG400016476, PGSC0003DMG400016478, PGSC0003DMG400016485, PGSC0003DMG400016497, PGSC0003DMG400016502, PGSC0003DMG400016505, PGSC0003DMG400016507, PGSC0003DMG400016508, PGSC0003DMG400016510, PGSC0003DMG400016514, PGSC0003DMG400016520, PGSC0003DMG400016521, PGSC0003DMG400016525, PGSC0003DMG400016530, PGSC0003DMG400016536, PGSC0003DMG400016542, PGSC0003DMG400016547, PGSC0003DMG400016550,
PGSC0003DMG400016553, PGSC0003DMG400016587, PGSC0003DMG400016606, PGSC0003DMG400016643, PGSC0003DMG400016650, PGSC0003DMG400016651, PGSC0003DMG400016654, PGSC0003DMG400016666, PGSC0003DMG400016669, PGSC0003DMG400016710, PGSC0003DMG400016716, PGSC0003DMG400016725, PGSC0003DMG400016730, PGSC0003DMG400016746, PGSC0003DMG400016747, PGSC0003DMG400016765, PGSC0003DMG400016776, PGSC0003DMG400016779, PGSC0003DMG400016793, PGSC0003DMG400016794, PGSC0003DMG400016797, PGSC0003DMG400016798, PGSC0003DMG400016799, PGSC0003DMG400016806, PGSC0003DMG400016812,
PGSC0003DMG400016815, PGSC0003DMG400016820, PGSC0003DMG400016826, PGSC0003DMG400016827, PGSC0003DMG400016829, PGSC0003DMG400016842, PGSC0003DMG400016843, PGSC0003DMG400016854, PGSC0003DMG400016861, PGSC0003DMG400016871, PGSC0003DMG400016883, PGSC0003DMG400016886, PGSC0003DMG400016892, PGSC0003DMG400016896, PGSC0003DMG400016913, PGSC0003DMG400016919, PGSC0003DMG400016925, PGSC0003DMG400016930, PGSC0003DMG400016939, PGSC0003DMG400016956, PGSC0003DMG400016973, PGSC0003DMG400016977, PGSC0003DMG400017020, PGSC0003DMG400017054, PGSC0003DMG400017095,
PGSC0003DMG400017115, PGSC0003DMG400017154, PGSC0003DMG400017155, PGSC0003DMG400017156, PGSC0003DMG400017187, PGSC0003DMG400017189, PGSC0003DMG400017198, PGSC0003DMG400017209, PGSC0003DMG400017211, PGSC0003DMG400017212, PGSC0003DMG400017220, PGSC0003DMG400017223, PGSC0003DMG400017229, PGSC0003DMG400017244, PGSC0003DMG400017252, PGSC0003DMG400017261, PGSC0003DMG400017276, PGSC0003DMG400017277, PGSC0003DMG400017287, PGSC0003DMG400017299, PGSC0003DMG400017315, PGSC0003DMG400017323, PGSC0003DMG400017334, PGSC0003DMG400017369, PGSC0003DMG400017374,
PGSC0003DMG400017386, PGSC0003DMG400017390, PGSC0003DMG400017393, PGSC0003DMG400017394, PGSC0003DMG400017403, PGSC0003DMG400017415, PGSC0003DMG400017423, PGSC0003DMG400017446, PGSC0003DMG400017458, PGSC0003DMG400017465, PGSC0003DMG400017472, PGSC0003DMG400017483, PGSC0003DMG400017493, PGSC0003DMG400017498, PGSC0003DMG400017506, PGSC0003DMG400017522, PGSC0003DMG400017526, PGSC0003DMG400017528, PGSC0003DMG400017530, PGSC0003DMG400017542, PGSC0003DMG400017559, PGSC0003DMG400017562, PGSC0003DMG400017563, PGSC0003DMG400017570, PGSC0003DMG400017573,
PGSC0003DMG400017577, PGSC0003DMG400017581, PGSC0003DMG400017591, PGSC0003DMG400017592, PGSC0003DMG400017594, PGSC0003DMG400017596, PGSC0003DMG400017600, PGSC0003DMG400017602, PGSC0003DMG400017616, PGSC0003DMG400017628, PGSC0003DMG400017652, PGSC0003DMG400017697, PGSC0003DMG400017720, PGSC0003DMG400017721, PGSC0003DMG400017724, PGSC0003DMG400017730, PGSC0003DMG400017737, PGSC0003DMG400017739, PGSC0003DMG400017740, PGSC0003DMG400017749, PGSC0003DMG400017758, PGSC0003DMG400017766, PGSC0003DMG400017777, PGSC0003DMG400017790, PGSC0003DMG400017791,
PGSC0003DMG400017807, PGSC0003DMG400017812, PGSC0003DMG400017824, PGSC0003DMG400017835, PGSC0003DMG400017836, PGSC0003DMG400017869, PGSC0003DMG400017872, PGSC0003DMG400017889, PGSC0003DMG400017898, PGSC0003DMG400017916, PGSC0003DMG400017918, PGSC0003DMG400017946, PGSC0003DMG400017947, PGSC0003DMG400017949, PGSC0003DMG400017972, PGSC0003DMG400017975, PGSC0003DMG400017979, PGSC0003DMG400018054, PGSC0003DMG400018079, PGSC0003DMG400018082, PGSC0003DMG400018084, PGSC0003DMG400018095, PGSC0003DMG400018096, PGSC0003DMG400018103, PGSC0003DMG400018104,
PGSC0003DMG400018110, PGSC0003DMG400018112, PGSC0003DMG400018117, PGSC0003DMG400018120, PGSC0003DMG400018139, PGSC0003DMG400018141, PGSC0003DMG400018144, PGSC0003DMG400018147, PGSC0003DMG400018163, PGSC0003DMG400018165, PGSC0003DMG400018182, PGSC0003DMG400018183, PGSC0003DMG400018191, PGSC0003DMG400018199, PGSC0003DMG400018220, PGSC0003DMG400018222, PGSC0003DMG400018224, PGSC0003DMG400018227, PGSC0003DMG400018231, PGSC0003DMG400018232, PGSC0003DMG400018235, PGSC0003DMG400018238, PGSC0003DMG400018246, PGSC0003DMG400018247, PGSC0003DMG400018253,
PGSC0003DMG400018260, PGSC0003DMG400018269, PGSC0003DMG400018282, PGSC0003DMG400018286, PGSC0003DMG400018287, PGSC0003DMG400018296, PGSC0003DMG400018307, PGSC0003DMG400018314, PGSC0003DMG400018319, PGSC0003DMG400018353, PGSC0003DMG400018355, PGSC0003DMG400018372, PGSC0003DMG400018375, PGSC0003DMG400018382, PGSC0003DMG400018389, PGSC0003DMG400018392, PGSC0003DMG400018394, PGSC0003DMG400018413, PGSC0003DMG400018415, PGSC0003DMG400018425, PGSC0003DMG400018429, PGSC0003DMG400018440, PGSC0003DMG400018447, PGSC0003DMG400018451, PGSC0003DMG400018452,
PGSC0003DMG400018460, PGSC0003DMG400018464, PGSC0003DMG400018466, PGSC0003DMG400018467, PGSC0003DMG400018481, PGSC0003DMG400018482, PGSC0003DMG400018485, PGSC0003DMG400018488, PGSC0003DMG400018489, PGSC0003DMG400018494, PGSC0003DMG400018495, PGSC0003DMG400018499, PGSC0003DMG400018500, PGSC0003DMG400018503, PGSC0003DMG400018504, PGSC0003DMG400018512, PGSC0003DMG400018514, PGSC0003DMG400018516, PGSC0003DMG400018521, PGSC0003DMG400018522, PGSC0003DMG400018524, PGSC0003DMG400018525, PGSC0003DMG400018532, PGSC0003DMG400018543, PGSC0003DMG400018544,
PGSC0003DMG400018546, PGSC0003DMG400018551, PGSC0003DMG400018565, PGSC0003DMG400018567, PGSC0003DMG400018581, PGSC0003DMG400018589, PGSC0003DMG400018591, PGSC0003DMG400018598, PGSC0003DMG400018608, PGSC0003DMG400018613, PGSC0003DMG400018624, PGSC0003DMG400018630, PGSC0003DMG400018635, PGSC0003DMG400018638, PGSC0003DMG400018641, PGSC0003DMG400018667, PGSC0003DMG400018668, PGSC0003DMG400018669, PGSC0003DMG400018692, PGSC0003DMG400018693, PGSC0003DMG400018698, PGSC0003DMG400018701, PGSC0003DMG400018715, PGSC0003DMG400018718, PGSC0003DMG400018723,
PGSC0003DMG400018743, PGSC0003DMG400018747, PGSC0003DMG400018753, PGSC0003DMG400018755, PGSC0003DMG400018756, PGSC0003DMG400018762, PGSC0003DMG400018775, PGSC0003DMG400018811, PGSC0003DMG400018822, PGSC0003DMG400018823, PGSC0003DMG400018830, PGSC0003DMG400018838, PGSC0003DMG400018861, PGSC0003DMG400018936, PGSC0003DMG400018939, PGSC0003DMG400018947, PGSC0003DMG400018949, PGSC0003DMG400018961, PGSC0003DMG400018968, PGSC0003DMG400018987, PGSC0003DMG400018992, PGSC0003DMG400018993, PGSC0003DMG400019006, PGSC0003DMG400019011, PGSC0003DMG400019023,
PGSC0003DMG400019029, PGSC0003DMG400019033, PGSC0003DMG400019063, PGSC0003DMG400019073, PGSC0003DMG400019081, PGSC0003DMG400019109, PGSC0003DMG400019111, PGSC0003DMG400019126, PGSC0003DMG400019128, PGSC0003DMG400019133, PGSC0003DMG400019134, PGSC0003DMG400019135, PGSC0003DMG400019154, PGSC0003DMG400019164, PGSC0003DMG400019178, PGSC0003DMG400019185, PGSC0003DMG400019198, PGSC0003DMG400019199, PGSC0003DMG400019201, PGSC0003DMG400019204, PGSC0003DMG400019206, PGSC0003DMG400019214, PGSC0003DMG400019233, PGSC0003DMG400019247, PGSC0003DMG400019253,
PGSC0003DMG400019258, PGSC0003DMG400019267, PGSC0003DMG400019274, PGSC0003DMG400019283, PGSC0003DMG400019285, PGSC0003DMG400019290, PGSC0003DMG400019293, PGSC0003DMG400019295, PGSC0003DMG400019300, PGSC0003DMG400019315, PGSC0003DMG400019320, PGSC0003DMG400019321, PGSC0003DMG400019323, PGSC0003DMG400019362, PGSC0003DMG400019379, PGSC0003DMG400019384, PGSC0003DMG400019396, PGSC0003DMG400019400, PGSC0003DMG400019403, PGSC0003DMG400019404, PGSC0003DMG400019414, PGSC0003DMG400019418, PGSC0003DMG400019448, PGSC0003DMG400019454, PGSC0003DMG400019455,
PGSC0003DMG400019473, PGSC0003DMG400019482, PGSC0003DMG400019494, PGSC0003DMG400019495, PGSC0003DMG400019502, PGSC0003DMG400019503, PGSC0003DMG400019506, PGSC0003DMG400019509, PGSC0003DMG400019511, PGSC0003DMG400019513, PGSC0003DMG400019520, PGSC0003DMG400019528, PGSC0003DMG400019536, PGSC0003DMG400019537, PGSC0003DMG400019570, PGSC0003DMG400019574, PGSC0003DMG400019577, PGSC0003DMG400019580, PGSC0003DMG400019582, PGSC0003DMG400019584, PGSC0003DMG400019587, PGSC0003DMG400019618, PGSC0003DMG400019629, PGSC0003DMG400019632, PGSC0003DMG400019641,
PGSC0003DMG400019645, PGSC0003DMG400019651, PGSC0003DMG400019652, PGSC0003DMG400019659, PGSC0003DMG400019661, PGSC0003DMG400019674, PGSC0003DMG400019678, PGSC0003DMG400019683, PGSC0003DMG400019697, PGSC0003DMG400019698, PGSC0003DMG400019702, PGSC0003DMG400019706, PGSC0003DMG400019721, PGSC0003DMG400019737, PGSC0003DMG400019744, PGSC0003DMG400019747, PGSC0003DMG400019762, PGSC0003DMG400019766, PGSC0003DMG400019772, PGSC0003DMG400019782, PGSC0003DMG400019786, PGSC0003DMG400019810, PGSC0003DMG400019816, PGSC0003DMG400019819, PGSC0003DMG400019821,
PGSC0003DMG400019825, PGSC0003DMG400019828, PGSC0003DMG400019858, PGSC0003DMG400019869, PGSC0003DMG400019873, PGSC0003DMG400019879, PGSC0003DMG400019894, PGSC0003DMG400019912, PGSC0003DMG400019920, PGSC0003DMG400019921, PGSC0003DMG400019949, PGSC0003DMG400019960, PGSC0003DMG400019963, PGSC0003DMG400019971, PGSC0003DMG400019972, PGSC0003DMG400019979, PGSC0003DMG400020057, PGSC0003DMG400020071, PGSC0003DMG400020073, PGSC0003DMG400020077, PGSC0003DMG400020080, PGSC0003DMG400020082, PGSC0003DMG400020095, PGSC0003DMG400020100, PGSC0003DMG400020112,
PGSC0003DMG400020113, PGSC0003DMG400020116, PGSC0003DMG400020118, PGSC0003DMG400020124, PGSC0003DMG400020127, PGSC0003DMG400020147, PGSC0003DMG400020150, PGSC0003DMG400020153, PGSC0003DMG400020165, PGSC0003DMG400020167, PGSC0003DMG400020177, PGSC0003DMG400020183, PGSC0003DMG400020201, PGSC0003DMG400020207, PGSC0003DMG400020212, PGSC0003DMG400020225, PGSC0003DMG400020242, PGSC0003DMG400020251, PGSC0003DMG400020252, PGSC0003DMG400020256, PGSC0003DMG400020261, PGSC0003DMG400020262, PGSC0003DMG400020264, PGSC0003DMG400020272, PGSC0003DMG400020286,
PGSC0003DMG400020287, PGSC0003DMG400020288, PGSC0003DMG400020298, PGSC0003DMG400020299, PGSC0003DMG400020317, PGSC0003DMG400020325, PGSC0003DMG400020342, PGSC0003DMG400020344, PGSC0003DMG400020352, PGSC0003DMG400020360, PGSC0003DMG400020361, PGSC0003DMG400020372, PGSC0003DMG400020376, PGSC0003DMG400020380, PGSC0003DMG400020392, PGSC0003DMG400020413, PGSC0003DMG400020417, PGSC0003DMG400020422, PGSC0003DMG400020426, PGSC0003DMG400020440, PGSC0003DMG400020449, PGSC0003DMG400020464, PGSC0003DMG400020466, PGSC0003DMG400020471, PGSC0003DMG400020487,
PGSC0003DMG400020489, PGSC0003DMG400020491, PGSC0003DMG400020500, PGSC0003DMG400020503, PGSC0003DMG400020506, PGSC0003DMG400020513, PGSC0003DMG400020520, PGSC0003DMG400020530, PGSC0003DMG400020541, PGSC0003DMG400020545, PGSC0003DMG400020546, PGSC0003DMG400020550, PGSC0003DMG400020551, PGSC0003DMG400020561, PGSC0003DMG400020562, PGSC0003DMG400020563, PGSC0003DMG400020564, PGSC0003DMG400020572, PGSC0003DMG400020576, PGSC0003DMG400020580, PGSC0003DMG400020584, PGSC0003DMG400020586, PGSC0003DMG400020587, PGSC0003DMG400020589, PGSC0003DMG400020595,
PGSC0003DMG400020597, PGSC0003DMG400020602, PGSC0003DMG400020604, PGSC0003DMG400020622, PGSC0003DMG400020629, PGSC0003DMG400020631, PGSC0003DMG400020646, PGSC0003DMG400020652, PGSC0003DMG400020675, PGSC0003DMG400020681, PGSC0003DMG400020683, PGSC0003DMG400020711, PGSC0003DMG400020720, PGSC0003DMG400020752, PGSC0003DMG400020782, PGSC0003DMG400020807, PGSC0003DMG400020811, PGSC0003DMG400020812, PGSC0003DMG400020821, PGSC0003DMG400020827, PGSC0003DMG400020852, PGSC0003DMG400020858, PGSC0003DMG400020862, PGSC0003DMG400020885, PGSC0003DMG400020892,
PGSC0003DMG400020919, PGSC0003DMG400020947, PGSC0003DMG400020956, PGSC0003DMG400020983, PGSC0003DMG400021011, PGSC0003DMG400021092, PGSC0003DMG400021099, PGSC0003DMG400021100, PGSC0003DMG400021101, PGSC0003DMG400021114, PGSC0003DMG400021136, PGSC0003DMG400021145, PGSC0003DMG400021150, PGSC0003DMG400021161, PGSC0003DMG400021184, PGSC0003DMG400021187, PGSC0003DMG400021201, PGSC0003DMG400021210, PGSC0003DMG400021213, PGSC0003DMG400021214, PGSC0003DMG400021226, PGSC0003DMG400021241, PGSC0003DMG400021253, PGSC0003DMG400021279, PGSC0003DMG400021288,
PGSC0003DMG400021291, PGSC0003DMG400021310, PGSC0003DMG400021313, PGSC0003DMG400021319, PGSC0003DMG400021323, PGSC0003DMG400021336, PGSC0003DMG400021339, PGSC0003DMG400021340, PGSC0003DMG400021344, PGSC0003DMG400021346, PGSC0003DMG400021350, PGSC0003DMG400021355, PGSC0003DMG400021360, PGSC0003DMG400021368, PGSC0003DMG400021376, PGSC0003DMG400021381, PGSC0003DMG400021384, PGSC0003DMG400021385, PGSC0003DMG400021391, PGSC0003DMG400021401, PGSC0003DMG400021416, PGSC0003DMG400021418, PGSC0003DMG400021435, PGSC0003DMG400021442, PGSC0003DMG400021455,
PGSC0003DMG400021457, PGSC0003DMG400021458, PGSC0003DMG400021459, PGSC0003DMG400021472, PGSC0003DMG400021492, PGSC0003DMG400021495, PGSC0003DMG400021499, PGSC0003DMG400021509, PGSC0003DMG400021516, PGSC0003DMG400021520, PGSC0003DMG400021523, PGSC0003DMG400021530, PGSC0003DMG400021537, PGSC0003DMG400021545, PGSC0003DMG400021552, PGSC0003DMG400021553, PGSC0003DMG400021562, PGSC0003DMG400021571, PGSC0003DMG400021576, PGSC0003DMG400021577, PGSC0003DMG400021579, PGSC0003DMG400021593, PGSC0003DMG400021624, PGSC0003DMG400021636, PGSC0003DMG400021637,
PGSC0003DMG400021652, PGSC0003DMG400021658, PGSC0003DMG400021674, PGSC0003DMG400021684, PGSC0003DMG400021686, PGSC0003DMG400021696, PGSC0003DMG400021697, PGSC0003DMG400021700, PGSC0003DMG400021702, PGSC0003DMG400021708, PGSC0003DMG400021726, PGSC0003DMG400021740, PGSC0003DMG400021744, PGSC0003DMG400021745, PGSC0003DMG400021754, PGSC0003DMG400021758, PGSC0003DMG400021776, PGSC0003DMG400021777, PGSC0003DMG400021788, PGSC0003DMG400021796, PGSC0003DMG400021797, PGSC0003DMG400021807, PGSC0003DMG400021812, PGSC0003DMG400021815, PGSC0003DMG400021824,
PGSC0003DMG400021844, PGSC0003DMG400021846, PGSC0003DMG400021848, PGSC0003DMG400021854, PGSC0003DMG400021856, PGSC0003DMG400021861, PGSC0003DMG400021862, PGSC0003DMG400021878, PGSC0003DMG400021880, PGSC0003DMG400021905, PGSC0003DMG400021907, PGSC0003DMG400021914, PGSC0003DMG400021925, PGSC0003DMG400021936, PGSC0003DMG400021969, PGSC0003DMG400021991, PGSC0003DMG400021997, PGSC0003DMG400022016, PGSC0003DMG400022027, PGSC0003DMG400022058, PGSC0003DMG400022059, PGSC0003DMG400022061, PGSC0003DMG400022063, PGSC0003DMG400022079, PGSC0003DMG400022118,
PGSC0003DMG400022126, PGSC0003DMG400022129, PGSC0003DMG400022136, PGSC0003DMG400022166, PGSC0003DMG400022170, PGSC0003DMG400022184, PGSC0003DMG400022189, PGSC0003DMG400022200, PGSC0003DMG400022201, PGSC0003DMG400022221, PGSC0003DMG400022222, PGSC0003DMG400022234, PGSC0003DMG400022257, PGSC0003DMG400022258, PGSC0003DMG400022262, PGSC0003DMG400022270, PGSC0003DMG400022283, PGSC0003DMG400022299, PGSC0003DMG400022301, PGSC0003DMG400022305, PGSC0003DMG400022313, PGSC0003DMG400022333, PGSC0003DMG400022334, PGSC0003DMG400022338, PGSC0003DMG400022345,
PGSC0003DMG400022347, PGSC0003DMG400022353, PGSC0003DMG400022358, PGSC0003DMG400022383, PGSC0003DMG400022392, PGSC0003DMG400022396, PGSC0003DMG400022399, PGSC0003DMG400022403, PGSC0003DMG400022407, PGSC0003DMG400022410, PGSC0003DMG400022413, PGSC0003DMG400022414, PGSC0003DMG400022419, PGSC0003DMG400022424, PGSC0003DMG400022425, PGSC0003DMG400022426, PGSC0003DMG400022427, PGSC0003DMG400022428, PGSC0003DMG400022436, PGSC0003DMG400022445, PGSC0003DMG400022448, PGSC0003DMG400022453, PGSC0003DMG400022472, PGSC0003DMG400022485, PGSC0003DMG400022488
